Organism: Oropetium thomaeum
Source: MapMan bin assignment (PLAZA 5.0)

Complex (6):
Ot_Chr9_gn39339, Ot_Chr9_gn39657, Ot_Chr2_g15574, Ot_Chr5_gn36336, Ot_Chr5_g02999, Ot_Chr5_g03129

Subgroup 2 (1):
Ot_Chr4_g01011

Subgroup 3 (1):
Ot_Chr3_g10097

Subgroup 4 (1):
Ot_Chr7_gn37607

Nucleotide exchange factor (1):
Ot_Chr1_g19267

Nucleotide exchange factor (1):
Ot_Chr2_g24211

MapMan bin: Protein homeostasis > protein quality control > ER Quality Control (ERQC) machinery > BiP chaperone system
Identifier: 19.1.1.2
Parent bin: Protein homeostasis > protein quality control > ER Quality Control (ERQC) machinery
Child terms with annotated genes: Protein homeostasis > protein quality control > ER Quality Control (ERQC) machinery > BiP chaperone system > ERdj3B-BiP-SDF2 chaperone complex (6); Protein homeostasis > protein quality control > ER Quality Control (ERQC) machinery > BiP chaperone system > co-chaperone (ERdj3a) (1); Protein homeostasis > protein quality control > ER Quality Control (ERQC) machinery > BiP chaperone system > co-chaperone (P58/ERdj6) (1); Protein homeostasis > protein quality control > ER Quality Control (ERQC) machinery > BiP chaperone system > co-chaperone (ERdj7) (1); Protein homeostasis > protein quality control > ER Quality Control (ERQC) machinery > BiP chaperone system > nucleotide exchange factor (Grp170) (1); Protein homeostasis > protein quality control > ER Quality Control (ERQC) machinery > BiP chaperone system > nucleotide exchange factor (Sil1) (1)
